Organism: Novipirellula herctigrandis. Proteins placed by automatic annotation (unreviewed entries).

Sub-pathway: phenylpyruvate from prephenate
Step 1 of 1: prephenate dehydratase (EC 4.2.1.51). Genes: pheA (CA13_30810, A0A5C5Z2R9)
  prephenate + H(+) = 3-phenylpyruvate + CO2 + H2O [RHEA:21648]

Pathway: L-phenylalanine biosynthesis (amino-acid biosynthesis) in Novipirellula herctigrandis.
